Non-phosphorylated Entner-Doudoroff pathway in Intestinimonas butyriciproducens AF211

Genome GCF_001454945.1 (Clostridia); 5 of 11 orthologous groups present.

- GntF, Gluconate kinase (COG1070; EC 2.7.1.12): IB211_RS14860 (WP_058118568.1, 510 aa)
- Gad, Gluconate dehydratase (COG4948; EC 4.2.1.39): IB211_RS02040 (WP_058116951.1, 362 aa), IB211_RS05310 (WP_033117808.1, 392 aa), IB211_RS14705 (WP_058118543.1, 403 aa)
- CutA, Glyceraldehyde dehydrogenase large chain (COG1529; EC 1.2.99.8): IB211_RS13500 (WP_058118411.1, 863 aa), IB211_RS15735 (WP_058118661.1, 772 aa)
- CutB, Glyceraldehyde dehydrogenase medium chain (COG1319; EC 1.2.99.8): IB211_RS15730 (WP_058118660.1, 293 aa)
- CutC, Glyceraldehyde dehydrogenase small chain (COG2080; EC 1.2.99.8): IB211_RS13500 (WP_058118411.1, 863 aa), IB211_RS15725 (WP_033118287.1, 164 aa)
Not found in this genome: Gdh (COG1063), Gld (COG2303), Gnl (COG3386), GntK (COG3265), GckA (COG2379), GarK (COG1929)
